Organism: Hordeum vulgare
Source: MapMan bin assignment (PLAZA 5.0)

Genes assigned to this bin (1):
- Horvu_MOREX_3H01G451400

MapMan bin: External stimuli response > temperature > sensing and signalling > transcriptional coactivator (HEMERA)
Identifier: 26.4.1.3
Parent bin: External stimuli response > temperature > sensing and signalling
